A KEGG organism pathway
Organism: Sporomusa termitida (Prokaryotes > Bacteria > other Bacillota > Sporomusa)
Genes are placed on KEGG's reference pathway by orthology. The organism may not use every step.

Reactions
- 2,4-Diamino-6-nitrotoluene <=> 2,4-Diamino-6-hydroxylaminotoluene (R08034, EC 1.12.99.6, 1.2.7.1, 1.2.7.4). Catalysed by pyruvate ferredoxin oxidoreductase alpha subunit: SPTER_09440, porA (SPTER_31750); pyruvate ferredoxin oxidoreductase beta subunit: SPTER_09450, padI (SPTER_31740); pyruvate ferredoxin oxidoreductase delta subunit: SPTER_09430, SPTER_31760; pyruvate ferredoxin oxidoreductase gamma subunit: SPTER_09420, padE_2 (SPTER_31770); anaerobic carbon-monoxide dehydrogenase iron sulfur subunit: cooF_1 (SPTER_01620); anaerobic carbon-monoxide dehydrogenase catalytic subunit: SPTER_01630, cooS2_1 (SPTER_04690), cooS2_2 (SPTER_06840), SPTER_13670; hydrogenase large subunit: hoxG (SPTER_14980), SPTER_41780; hydrogenase small subunit: hoxK_1 (SPTER_06010), hoxK_2 (SPTER_14970), SPTER_41790.

Compounds on the reference map, across all species
4-Cresol; (S)-Methylmalonate semialdehyde; 2,4-Dinitrotoluene; 2,4-Diaminotoluene; Trinitrotoluene; 4-Hydroxylamino-2,6-dinitrotoluene; 2-Hydroxylamino-4,6-dinitrotoluene; 4-Amino-2,6-dinitrotoluene; 2-Amino-4,6-dinitrotoluene; 2,4-Diamino-6-nitrotoluene; 2,6-Diamino-4-nitrotoluene; 2-Amino-4-nitrotoluene; 2,4-Diamino-6-hydroxylaminotoluene; 2,4,6-Triaminotoluene; 2,4,6-Trihydroxytoluene; 2,4-Dihydroxylamino-6-nitrotoluene; 4-Amino-2-hydroxylamino-6-nitrotoluene; 4,4',6,6'-Tetranitro-2,2'-azoxytoluene; 2,4',6,6'-Tetranitro-2',4-azoxytoluene; 2,2',6,6'-Tetranitro-4,4'-azoxytoluene; 2-Amino-5-hydroxyl-4-hydroxylamino-6-nitrotoluene; 4-Acetamido-2-amino-6-nitrotoluene; 4-Methyl-5-nitrocatechol; 2-Hydroxy-5-methylquinone; 2,4,5-Trihydroxytoluene; cis,cis-2,4-Dihydroxy-5-methyl-6-oxo-2,4-hexadienoate; 4-Amino-2-nitrotoluene

Name of this pathway: Nitrotoluene degradation - Sporomusa termitida
KEGG pathway sted00633
Class: Metabolism > Xenobiotics biodegradation and metabolism

Related pathways
- Valine, leucine and isoleucine degradation
